# Lysosome - Streptococcus chenjunshii
KEGG pathway schj04142
Organism: Streptococcus chenjunshii (Prokaryotes > Bacteria > Bacilli > Streptococcus)
Projected from a reference pathway through KEGG orthologs, so not all of it need apply to this organism.
Only part of this genome's gene assignments is listed here.
Class: Cellular Processes > Transport and catabolism

Lysosomes are membrane-delimited organelles in animal cells serving as the cell's main digestive compartment to which all sorts of macromolecules are delivered for degradation. They contain more than 40 hydrolases in an acidic environment (pH of about 5). After synthesis in the ER, lysosomal enzymes are decorated with mannose-6-phosphate residues, which are recognized by mannose-6-phosphate receptors in the trans-Golgi network. They are packaged into clathrin-coated vesicles and are transported to late endosomes. Substances for digestion are acquired by the lysosomes via a series of processes including endocytosis, phagocytosis, and autophagy.

Genes:
  DDV21_011370: DUF1211 domain-containing protein [K24915]
